KN540035.1_FG004 targets (part 4 of 4)
Oryza longistaminata, PlantRegMap

Method: promoter scan with the factor's binding motif, no further support

Genes with the motif in their promoter, continued:
KN538736.1_FG059, KN542371.1_FG001, KN540963.1_FG004, AMDW01067785.1_FG001, KN540881.1_FG006, KN539660.1_FG002, AMDW01032008.1_FG001, KN538702.1_FG130, KN538784.1_FG011, KN544028.1_FG001, KN539284.1_FG012, AMDW01038920.1_FG001, KN540536.1_FG002, KN543043.1_FG002, KN538726.1_FG043, KN539285.1_FG004, KN539836.1_FG007, KN538821.1_FG041, KN548663.1_FG001, KN541964.1_FG001, KN539781.1_FG002, KN539027.1_FG004, KN539025.1_FG019, KN538985.1_FG018, KN538793.1_FG003,
KN538815.1_FG036, KN542439.1_FG001, KN539623.1_FG002, KN539698.1_FG004, KN539604.1_FG004, KN541555.1_FG001, KN539011.1_FG021, KN538832.1_FG008, KN538770.1_FG010, KN539375.1_FG010, KN538761.1_FG038, KN539164.1_FG007, KN547220.1_FG001, KN541309.1_FG002, KN539123.1_FG013, KN540686.1_FG003, KN541028.1_FG003, KN538711.1_FG062, KN538759.1_FG008, KN539228.1_FG004, AMDW01043690.1_FG001, KN540819.1_FG001, KN538684.1_FG137, KN539420.1_FG005, KN539863.1_FG004,
KN538802.1_FG010, KN539227.1_FG013, KN543645.1_FG001, KN541399.1_FG003, KN539226.1_FG010, KN539276.1_FG017, KN539088.1_FG011, KN538850.1_FG010, KN539396.1_FG001, KN539135.1_FG013, KN541545.1_FG003, KN541052.1_FG005, KN538788.1_FG021, KN539227.1_FG002, KN539748.1_FG007, KN538805.1_FG014, KN539050.1_FG005, KN541948.1_FG004, KN540031.1_FG006, AMDW01055151.1_FG001, KN538776.1_FG012, KN538949.1_FG013, KN538831.1_FG012, KN538722.1_FG038, KN538684.1_FG095,
KN538790.1_FG011, AMDW01019234.1_FG001, KN540516.1_FG001, KN538834.1_FG010, KN539219.1_FG008, KN538850.1_FG034, KN538913.1_FG012, KN538839.1_FG007, KN539035.1_FG010, KN539181.1_FG002, KN538771.1_FG016, KN540724.1_FG002, KN539956.1_FG005, AMDW01007090.1_FG001, KN538785.1_FG019, KN538910.1_FG013, KN540157.1_FG001, KN540132.1_FG001, KN540149.1_FG004, KN539836.1_FG010, KN539077.1_FG009, KN540256.1_FG005, KN539881.1_FG012, KN538735.1_FG047, KN541155.1_FG005,
KN540406.1_FG003, KN540364.1_FG003, KN538818.1_FG053, KN538689.1_FG006, AMDW01009000.1_FG001, KN540968.1_FG001, KN539789.1_FG003, KN539201.1_FG003, AMDW01015620.1_FG001, KN539224.1_FG002, KN539091.1_FG022, KN541450.1_FG004, AMDW01055172.1_FG001, KN543221.1_FG002, KN539179.1_FG014, KN544231.1_FG001, AMDW01037172.1_FG001, KN538740.1_FG013, KN539479.1_FG006, KN540886.1_FG001, KN538815.1_FG039, KN539086.1_FG013, KN539487.1_FG009, KN541362.1_FG003, KN539796.1_FG001,
KN538774.1_FG002, KN539073.1_FG011, KN539140.1_FG009, KN541683.1_FG002, KN538860.1_FG008, KN539739.1_FG004, KN538684.1_FG207, KN539705.1_FG004, KN538799.1_FG004, KN543123.1_FG001, KN538955.1_FG001, KN538828.1_FG009, KN540010.1_FG003, KN539743.1_FG001, KN540842.1_FG003, KN539398.1_FG006, KN538709.1_FG064, KN544173.1_FG001, KN539629.1_FG006, KN539888.1_FG002, AMDW01011911.1_FG001, KN539383.1_FG001, KN539261.1_FG012, KN538895.1_FG005, AMDW01035471.1_FG001,
KN538745.1_FG003, KN538943.1_FG019, KN539643.1_FG009, KN542739.1_FG001, KN539413.1_FG012, KN541339.1_FG003, KN539849.1_FG006, KN541313.1_FG004, AMDW01003899.1_FG001, KN540613.1_FG003, KN539405.1_FG002, KN538999.1_FG005, KN538973.1_FG004, KN538883.1_FG030, KN540108.1_FG006, KN538993.1_FG008, AMDW01031163.1_FG001, KN538855.1_FG007, KN539958.1_FG002, KN539066.1_FG010, KN539612.1_FG009, KN539888.1_FG005, KN540875.1_FG004, KN539098.1_FG014, KN538754.1_FG010,
KN539417.1_FG006, KN539633.1_FG002, KN539890.1_FG001, KN540893.1_FG002, KN539028.1_FG010, KN539108.1_FG003, KN538824.1_FG008, KN538886.1_FG060, KN541188.1_FG003, KN539816.1_FG003, KN539712.1_FG002, KN538700.1_FG004, KN541286.1_FG001, KN542944.1_FG001, KN540169.1_FG003, KN542350.1_FG002, KN539820.1_FG001, KN542477.1_FG001, KN539880.1_FG002, KN538692.1_FG042, KN538711.1_FG107, KN540554.1_FG005, KN539292.1_FG005, KN541122.1_FG005, KN542445.1_FG002,
KN539966.1_FG003, KN538982.1_FG006, KN539032.1_FG001, KN538693.1_FG098, AMDW01033844.1_FG001, KN538959.1_FG025, KN539192.1_FG012, KN540867.1_FG005, KN539351.1_FG008, KN539906.1_FG006, KN538976.1_FG003, KN538783.1_FG033, KN538802.1_FG004, KN538698.1_FG002, KN542068.1_FG001, KN539410.1_FG009, KN539857.1_FG009, KN539312.1_FG007, AMDW01022877.1_FG001, KN539936.1_FG010, KN540872.1_FG005, KN539831.1_FG005, KN542062.1_FG001, KN538904.1_FG015, KN538730.1_FG007,
KN539225.1_FG016, KN538967.1_FG016, KN540304.1_FG004, KN538708.1_FG098, AMDW01018498.1_FG001, KN539092.1_FG004, KN538716.1_FG001, KN539175.1_FG016, KN538797.1_FG039, KN540980.1_FG006, KN540302.1_FG002, KN540168.1_FG002, KN538938.1_FG003, KN544053.1_FG001, KN539885.1_FG002, AMDW01007927.1_FG001, KN538692.1_FG075, KN539953.1_FG001, KN538780.1_FG009, KN539049.1_FG005, KN539793.1_FG002, KN538695.1_FG072, KN538918.1_FG004, KN538989.1_FG001, AMDW01021303.1_FG001,
KN538687.1_FG014, KN539745.1_FG001, KN539050.1_FG002, KN540427.1_FG001, KN538980.1_FG002, KN539637.1_FG007, KN539255.1_FG001, KN541002.1_FG001, KN542228.1_FG001, KN538852.1_FG038, KN543522.1_FG001, KN538684.1_FG109, KN539285.1_FG005, KN539020.1_FG010, KN542481.1_FG002, KN542150.1_FG001, AMDW01034218.1_FG001, KN539151.1_FG002, KN539056.1_FG006, KN541463.1_FG001, AMDW01025384.1_FG001, KN541680.1_FG002, KN540076.1_FG004, AMDW01010604.1_FG001, KN540513.1_FG003,
KN538886.1_FG015, KN539507.1_FG008, KN539129.1_FG003, KN539675.1_FG002, KN539432.1_FG006, KN539585.1_FG002, KN540808.1_FG001, KN538774.1_FG010, KN541148.1_FG005, KN540366.1_FG001, KN539808.1_FG006, KN539421.1_FG007, KN538898.1_FG027, KN538702.1_FG075, KN538962.1_FG005, KN540649.1_FG004, KN538919.1_FG017, KN538758.1_FG006, KN539938.1_FG001, KN542819.1_FG001, KN539271.1_FG009, KN542923.1_FG001, KN538868.1_FG013, KN539021.1_FG007, KN539047.1_FG006,
AMDW01006907.1_FG001, KN540413.1_FG003, KN544446.1_FG001, KN538948.1_FG015, KN539160.1_FG005, KN538924.1_FG004, KN539555.1_FG003, KN539540.1_FG001, KN541064.1_FG001, KN541473.1_FG001, KN538960.1_FG003, KN543488.1_FG001, KN546780.1_FG001, KN540633.1_FG006, KN539038.1_FG007, KN539222.1_FG003, AMDW01040645.1_FG001, AMDW01128764.1_FG001, KN539533.1_FG006, KN539722.1_FG003, KN538793.1_FG044, KN538685.1_FG051, KN538979.1_FG003, KN541801.1_FG002, KN541547.1_FG002,
KN539902.1_FG006, KN541760.1_FG004, KN539805.1_FG005, KN540892.1_FG002, KN538915.1_FG005, KN539288.1_FG011, KN538916.1_FG014, KN539701.1_FG006, AMDW01029915.1_FG001, KN538831.1_FG015, KN538964.1_FG010, KN539099.1_FG011, AMDW01022958.1_FG001, KN538800.1_FG042, KN540410.1_FG005, KN540758.1_FG005, KN538819.1_FG046, KN539802.1_FG002, KN539113.1_FG001, KN539287.1_FG008, KN539455.1_FG001, KN538864.1_FG012, KN541987.1_FG003, AMDW01026823.1_FG001, AMDW01032574.1_FG001,
AMDW01032798.1_FG001, KN539213.1_FG004, KN539573.1_FG003, KN542272.1_FG004, KN539622.1_FG005, KN538755.1_FG032, AMDW01033438.1_FG001, KN539310.1_FG009, KN543285.1_FG001, KN539421.1_FG001, KN539176.1_FG009, KN538826.1_FG049, KN538737.1_FG046, AMDW01033205.1_FG001, AMDW01029116.1_FG001, KN539815.1_FG002, KN540010.1_FG001, KN538685.1_FG042, KN539318.1_FG003, KN538715.1_FG009, KN538712.1_FG009, KN539101.1_FG004, KN540715.1_FG002, KN539338.1_FG002, KN538712.1_FG008,
KN538713.1_FG050, KN542436.1_FG002, KN539517.1_FG006, KN538909.1_FG001, KN539971.1_FG003, AMDW01015136.1_FG001, KN540814.1_FG001, KN539494.1_FG007, KN539477.1_FG012, KN539937.1_FG008, AMDW01033635.1_FG001, KN538780.1_FG010, KN538719.1_FG007, KN539958.1_FG004, KN539718.1_FG005, KN539995.1_FG001, KN538726.1_FG006, KN538868.1_FG046, KN539041.1_FG001, KN541435.1_FG002, KN539678.1_FG010, KN542648.1_FG002, KN538936.1_FG006, KN540710.1_FG001, KN539923.1_FG003,
KN539584.1_FG007, KN539117.1_FG013, KN541881.1_FG001, KN543635.1_FG001, KN538839.1_FG021, KN539107.1_FG003, KN542543.1_FG002, KN538750.1_FG020, KN538740.1_FG007, KN539360.1_FG001, KN538724.1_FG056, KN540048.1_FG001, KN540238.1_FG001, KN542574.1_FG001, AMDW01030296.1_FG001, AMDW01037672.1_FG001, KN539864.1_FG004, KN539039.1_FG003, KN540400.1_FG006, KN538687.1_FG025, KN545750.1_FG001, KN539761.1_FG003, KN538872.1_FG009, KN540497.1_FG007, KN539480.1_FG002,
KN538745.1_FG080, KN539227.1_FG001, KN541256.1_FG002, KN540600.1_FG006, KN540292.1_FG005, KN538821.1_FG035, KN541342.1_FG001, KN538777.1_FG006, KN538990.1_FG001, KN538683.1_FG034, KN538924.1_FG020, KN538967.1_FG014, KN538754.1_FG006, KN539036.1_FG008, KN539249.1_FG007, KN539737.1_FG009, KN540653.1_FG001, KN541146.1_FG002, KN539021.1_FG012, KN539665.1_FG003, KN539167.1_FG012, KN540735.1_FG003, KN539436.1_FG013, KN543928.1_FG001, KN539399.1_FG003,
KN541149.1_FG004, KN538698.1_FG090, KN539350.1_FG010, KN539188.1_FG010, KN538774.1_FG013, KN538853.1_FG035, KN540983.1_FG001, KN538743.1_FG017, KN538740.1_FG010, AMDW01025056.1_FG001, KN538892.1_FG015, KN539997.1_FG003, KN541451.1_FG001, KN540010.1_FG002, KN539337.1_FG006, KN539174.1_FG004, KN538904.1_FG007, KN539147.1_FG002, KN542621.1_FG002, KN540505.1_FG002, AMDW01031818.1_FG001, KN538821.1_FG033, KN539773.1_FG005, KN538813.1_FG055, KN539161.1_FG007,
KN538974.1_FG033, KN539920.1_FG001, KN540057.1_FG002, KN540564.1_FG003, KN539440.1_FG005, KN540894.1_FG001, KN539952.1_FG001, KN538966.1_FG003, KN541763.1_FG001, KN539370.1_FG006, KN538728.1_FG027, AMDW01058691.1_FG001, KN539580.1_FG003, AMDW01016073.1_FG001, KN539107.1_FG004, KN539841.1_FG006, KN540806.1_FG002, KN538721.1_FG063, KN541232.1_FG002, KN540321.1_FG002, KN538927.1_FG006, KN539457.1_FG003, KN538727.1_FG050, KN539271.1_FG005, KN538748.1_FG040,
KN538682.1_FG122, KN542019.1_FG001, KN542024.1_FG001, KN539149.1_FG013, KN541569.1_FG004, KN538742.1_FG016, KN539724.1_FG009, KN540875.1_FG001, KN541433.1_FG001, KN540756.1_FG002, KN538715.1_FG076, KN538915.1_FG004, KN540666.1_FG003, KN540011.1_FG008, KN539220.1_FG011, KN538814.1_FG006, KN540640.1_FG005, KN541861.1_FG003, KN540680.1_FG001, KN539550.1_FG012, KN539778.1_FG004, KN539582.1_FG012, KN539725.1_FG003, KN541942.1_FG003, KN538682.1_FG134,
KN538863.1_FG032, AMDW01024310.1_FG001, KN541705.1_FG002, KN538813.1_FG008, KN540287.1_FG003, AMDW01019769.1_FG001, AMDW01138134.1_FG001, KN538919.1_FG020, KN539195.1_FG009, KN538846.1_FG005, KN538823.1_FG028, KN540381.1_FG001, AMDW01037610.1_FG001, KN539263.1_FG005, KN541646.1_FG001, KN540911.1_FG004, AMDW01025559.1_FG001, KN539201.1_FG001, KN539632.1_FG010, KN540342.1_FG007, KN538969.1_FG014, KN541211.1_FG001, KN540217.1_FG004, AMDW01117721.1_FG001, KN538844.1_FG017,
KN540126.1_FG001, KN539449.1_FG001, KN538693.1_FG099, KN538873.1_FG001, KN539095.1_FG006, KN540916.1_FG002, KN539049.1_FG007, KN538894.1_FG019, KN538987.1_FG014, AMDW01005586.1_FG001, KN538748.1_FG035, KN540390.1_FG002, KN539572.1_FG006, KN538715.1_FG020, KN539104.1_FG005, AMDW01039159.1_FG001, AMDW01040492.1_FG001, KN543213.1_FG001, KN540967.1_FG001, KN539288.1_FG003, AMDW01019604.1_FG001, AMDW01030963.1_FG001, KN539879.1_FG004, KN538697.1_FG009, KN540560.1_FG002,
KN538812.1_FG015, KN539981.1_FG004, KN539348.1_FG001, KN541048.1_FG002, AMDW01023621.1_FG001, KN541185.1_FG001, KN538752.1_FG004, AMDW01010354.1_FG001, KN538685.1_FG141, KN540667.1_FG004, KN538742.1_FG047, KN539889.1_FG002, KN540551.1_FG004, KN539215.1_FG003, KN538697.1_FG043, KN541923.1_FG003, KN538899.1_FG016, KN540672.1_FG001, KN538745.1_FG075, KN538750.1_FG002, KN540563.1_FG006, KN538697.1_FG040, KN540638.1_FG003, KN540582.1_FG005, KN539475.1_FG002,
KN542454.1_FG001, KN539029.1_FG003, KN542578.1_FG002, KN538701.1_FG056, KN538683.1_FG103, KN541086.1_FG001, KN540737.1_FG004, KN543167.1_FG002, KN538704.1_FG042, KN539403.1_FG010, KN540792.1_FG001, KN539808.1_FG003, KN538765.1_FG053, KN538901.1_FG002, KN538801.1_FG024, KN538685.1_FG153, KN540497.1_FG003, KN545132.1_FG001, KN540588.1_FG003, AMDW01026198.1_FG001, KN538725.1_FG102, KN538994.1_FG008, KN538712.1_FG109, KN538702.1_FG063, KN538783.1_FG003,
KN540668.1_FG004, KN538942.1_FG010, KN540843.1_FG001, AMDW01040822.1_FG002, KN539056.1_FG008, KN547091.1_FG001, KN541172.1_FG001, KN539586.1_FG003, KN538697.1_FG080, KN539706.1_FG002, KN539605.1_FG003, KN540664.1_FG003, KN538785.1_FG043, KN543095.1_FG001, KN542776.1_FG001, KN538854.1_FG025, KN538800.1_FG010, KN541226.1_FG002, KN538805.1_FG043, KN542773.1_FG001, KN538711.1_FG063, KN539143.1_FG013, KN539314.1_FG006, KN539662.1_FG004, KN539472.1_FG005,
KN538764.1_FG027, KN539540.1_FG003, KN539142.1_FG013, KN539662.1_FG011, KN539539.1_FG005, KN538998.1_FG002, KN538970.1_FG008, KN538728.1_FG005, KN539260.1_FG007, KN542586.1_FG002, KN540108.1_FG007, KN538926.1_FG012, KN539390.1_FG008, AMDW01038211.1_FG001, KN538702.1_FG058, KN543372.1_FG001, KN538731.1_FG060, KN540365.1_FG002, KN538753.1_FG054, KN539902.1_FG009, KN540128.1_FG003, KN539186.1_FG016, KN538820.1_FG001, KN538827.1_FG003, KN540677.1_FG002,
KN538886.1_FG064, KN538686.1_FG088, KN540994.1_FG003, KN538725.1_FG062, KN538685.1_FG077, KN539258.1_FG008, KN538982.1_FG002, KN538774.1_FG015, KN538690.1_FG045, KN539969.1_FG002, KN539368.1_FG005, KN539974.1_FG004, KN539397.1_FG008, KN539252.1_FG005, KN540599.1_FG001, KN539631.1_FG001, KN538881.1_FG001, KN539260.1_FG003, KN539234.1_FG003, KN539831.1_FG002, KN539537.1_FG005, AMDW01022594.1_FG001, KN538712.1_FG065, KN539437.1_FG001, KN539070.1_FG002,
KN541936.1_FG002, AMDW01020970.1_FG001, KN539440.1_FG006, AMDW01035546.1_FG001, KN540081.1_FG003, KN540889.1_FG001, KN538927.1_FG012, KN539257.1_FG007, KN540531.1_FG005, KN539125.1_FG011, KN539136.1_FG017, KN541692.1_FG004, KN542351.1_FG001, KN538837.1_FG042, KN538721.1_FG062, KN540592.1_FG003, KN543508.1_FG002, KN538724.1_FG049, KN539653.1_FG004, KN538811.1_FG037, KN538923.1_FG003, KN538734.1_FG028, KN543432.1_FG001, KN544388.1_FG001, KN539161.1_FG010,
KN538684.1_FG052, KN539091.1_FG017, KN540106.1_FG006, KN539644.1_FG010, KN539449.1_FG009, KN539080.1_FG015, KN540220.1_FG003, KN539021.1_FG018, KN538769.1_FG031, KN538800.1_FG004, KN540036.1_FG002, KN539872.1_FG004, AMDW01084558.1_FG001, KN539581.1_FG004, KN539716.1_FG006, KN539353.1_FG006, AMDW01003449.1_FG001, KN540854.1_FG001, KN539895.1_FG006, AMDW01108086.1_FG001, KN539731.1_FG003, KN540110.1_FG007, KN539218.1_FG007, KN538693.1_FG095, KN539298.1_FG003,
KN539270.1_FG005, KN541481.1_FG003, KN544593.1_FG001, KN538901.1_FG010, KN538819.1_FG033, KN538872.1_FG044, KN543401.1_FG001, KN539370.1_FG003, KN538891.1_FG033, KN538898.1_FG015, KN539100.1_FG007, KN541219.1_FG004, KN538894.1_FG053, KN542060.1_FG003, KN538686.1_FG004, KN539013.1_FG015, KN539903.1_FG001, KN547010.1_FG001, KN542557.1_FG002, KN541144.1_FG002, KN543756.1_FG002, KN539168.1_FG007, KN538802.1_FG021, KN538682.1_FG015, KN538796.1_FG017,
KN539322.1_FG002, KN538726.1_FG011, KN538857.1_FG002, AMDW01028338.1_FG001, KN538803.1_FG038, KN540165.1_FG003, KN539109.1_FG004, KN540199.1_FG001, AMDW01128875.1_FG001, KN539619.1_FG007, KN540988.1_FG003, KN540399.1_FG006, KN539360.1_FG002, KN539258.1_FG002, KN538693.1_FG061, KN547728.1_FG001, AMDW01014541.1_FG001, KN538821.1_FG046, KN539746.1_FG003, AMDW01008519.1_FG001, KN539184.1_FG008, AMDW01010762.1_FG001, KN539563.1_FG012, KN539348.1_FG016, KN541844.1_FG001,
KN540067.1_FG004, KN543750.1_FG001, KN539739.1_FG008, KN538911.1_FG019, KN539181.1_FG013, KN538988.1_FG008, KN540322.1_FG003, KN544681.1_FG001, KN539931.1_FG003, KN539254.1_FG008, KN539812.1_FG001, KN538743.1_FG015, KN539850.1_FG002, KN538978.1_FG017, AMDW01031310.1_FG001, KN543205.1_FG002, KN538922.1_FG019, KN540600.1_FG004, KN538682.1_FG142, KN539480.1_FG011, KN541382.1_FG001, KN538684.1_FG138, KN548387.1_FG001, KN539123.1_FG021, KN541535.1_FG001,
KN540176.1_FG003, KN539194.1_FG004, KN539399.1_FG006, KN539439.1_FG004, KN538681.1_FG138, KN538920.1_FG021, KN539891.1_FG002, KN538870.1_FG028, KN538717.1_FG082, KN540009.1_FG004, KN539712.1_FG001, KN539100.1_FG010, KN540397.1_FG004, KN540661.1_FG002, KN540597.1_FG007, KN538740.1_FG019, AMDW01022050.1_FG001, KN539241.1_FG005, KN538812.1_FG009, KN539615.1_FG005, KN540417.1_FG002, KN541470.1_FG001, KN538846.1_FG002, AMDW01027413.1_FG001, KN538962.1_FG010,
KN539186.1_FG003, KN538817.1_FG014, KN540454.1_FG002, KN540060.1_FG011, KN540186.1_FG005, KN542031.1_FG003, KN540568.1_FG003, KN538701.1_FG051, KN540462.1_FG002, KN543144.1_FG001, KN540790.1_FG008, KN541355.1_FG001, KN540159.1_FG002, KN538684.1_FG191, KN538702.1_FG071, KN539082.1_FG010, KN543062.1_FG001, KN539023.1_FG008, KN539648.1_FG001, KN538912.1_FG020, KN538981.1_FG008, AMDW01023310.1_FG001, KN541665.1_FG003, KN538683.1_FG173, KN538889.1_FG015,
KN540155.1_FG003, AMDW01069321.1_FG001, KN539612.1_FG010, KN539757.1_FG007, KN539427.1_FG014, KN540254.1_FG002, KN539104.1_FG003, KN538885.1_FG052, KN538738.1_FG035, KN540366.1_FG003, KN539232.1_FG005, KN539881.1_FG011, KN539314.1_FG003, KN539398.1_FG008, AMDW01014500.1_FG001, KN538689.1_FG057, KN539257.1_FG008, KN541300.1_FG002, KN540806.1_FG001, KN538681.1_FG299, KN538760.1_FG003, KN539891.1_FG005, KN540551.1_FG001, KN539484.1_FG001, KN538684.1_FG157,
AMDW01022967.1_FG001, KN538718.1_FG112, KN545686.1_FG001, KN540438.1_FG002, KN538919.1_FG015, KN539364.1_FG012, KN539936.1_FG008, KN538869.1_FG002, KN538709.1_FG055, KN539381.1_FG004, KN538830.1_FG042, KN538762.1_FG010, KN542039.1_FG002, KN544352.1_FG001, KN538974.1_FG006, KN538760.1_FG047, KN540850.1_FG003, KN539366.1_FG001, KN539328.1_FG004, KN538763.1_FG013, AMDW01025486.1_FG001, KN540100.1_FG006, KN539310.1_FG012, KN538756.1_FG071, KN540621.1_FG001,
AMDW01038585.1_FG001, KN539842.1_FG004, KN540011.1_FG003, AMDW01007670.1_FG001, KN538909.1_FG021, KN539484.1_FG005, KN538750.1_FG044, KN541800.1_FG002, KN544065.1_FG001, AMDW01012437.1_FG001, KN538852.1_FG027, KN538690.1_FG121, KN540536.1_FG004, KN548174.1_FG001, KN541538.1_FG001, KN539672.1_FG003, KN539083.1_FG004, AMDW01023710.1_FG001, AMDW01027028.1_FG001, KN539836.1_FG009, KN542217.1_FG001, KN538813.1_FG041, KN540222.1_FG008, KN539417.1_FG004, KN539048.1_FG004,
KN539551.1_FG005, KN539447.1_FG001, KN538989.1_FG006, KN539353.1_FG001, KN539354.1_FG002, AMDW01037050.1_FG001, AMDW01081600.1_FG001, KN538891.1_FG051, KN539360.1_FG009, KN542619.1_FG001, AMDW01142838.1_FG001, KN539331.1_FG007, KN540715.1_FG003, KN539451.1_FG008, KN538787.1_FG045, KN538703.1_FG010, KN539256.1_FG004, KN539455.1_FG002, KN540632.1_FG002, KN538929.1_FG009, KN540944.1_FG001, KN538953.1_FG005, KN541715.1_FG001, KN540270.1_FG005, KN539490.1_FG004,
AMDW01020259.1_FG001, AMDW01039164.1_FG001, KN541645.1_FG002, KN538916.1_FG004, KN539235.1_FG002, KN538708.1_FG093, KN540579.1_FG008, KN538858.1_FG023, KN540668.1_FG001, KN539093.1_FG008, KN539482.1_FG002, KN538686.1_FG102, KN539523.1_FG007, KN539010.1_FG004, KN539424.1_FG004, KN539123.1_FG003, KN540043.1_FG007, KN539986.1_FG001, AMDW01034556.1_FG001, KN539632.1_FG011, KN538749.1_FG004, KN540292.1_FG002, KN538683.1_FG027, KN539433.1_FG006, KN538710.1_FG037,
KN538718.1_FG106, KN539606.1_FG005, KN539633.1_FG008, KN541272.1_FG001, KN540672.1_FG003, KN538767.1_FG032, KN543585.1_FG001, KN538690.1_FG006, KN544011.1_FG001, KN539038.1_FG002, KN538690.1_FG012, KN540458.1_FG002, KN538702.1_FG028, KN539122.1_FG009, AMDW01018865.1_FG001, AMDW01019199.1_FG001, KN538831.1_FG061, KN539104.1_FG006, KN538749.1_FG005, KN538714.1_FG073, KN541204.1_FG002, KN541103.1_FG001, KN540265.1_FG004, KN538858.1_FG028, KN542966.1_FG001,
KN540290.1_FG003, KN541176.1_FG003, KN540308.1_FG003, KN540540.1_FG001, KN538976.1_FG007, KN540826.1_FG004, KN539195.1_FG016, KN538957.1_FG017, KN538986.1_FG012, KN539331.1_FG002, KN538882.1_FG007, KN539598.1_FG014, KN538785.1_FG050, KN538684.1_FG212, AMDW01032124.1_FG001, KN538909.1_FG022, KN539700.1_FG002, KN540429.1_FG003, KN539566.1_FG005, AMDW01026899.1_FG001, KN541904.1_FG002, KN541206.1_FG003, KN539058.1_FG010, KN539018.1_FG003, KN540457.1_FG007,
KN538715.1_FG013, KN539157.1_FG017, KN539037.1_FG008, AMDW01031038.1_FG001, KN540372.1_FG001, KN539140.1_FG006, AMDW01039723.1_FG001, KN538682.1_FG258, KN539148.1_FG005, KN539227.1_FG009, KN540804.1_FG006, KN542604.1_FG001, KN540425.1_FG001, KN539588.1_FG004, KN538756.1_FG010, KN538947.1_FG013, KN539406.1_FG007, KN540708.1_FG004, KN539105.1_FG015, KN539684.1_FG001, KN538922.1_FG013, KN539530.1_FG003, KN539495.1_FG002, KN539835.1_FG003, KN538718.1_FG021,
AMDW01036714.1_FG001, KN541102.1_FG001, KN540968.1_FG002, KN538752.1_FG071, AMDW01028810.1_FG001, KN539618.1_FG006, KN538753.1_FG016, KN540636.1_FG001, KN540484.1_FG001, KN538713.1_FG018, KN543220.1_FG001, KN539404.1_FG003, AMDW01066109.1_FG001, KN538757.1_FG019, KN540723.1_FG002, KN540705.1_FG001, AMDW01020815.1_FG001, KN539187.1_FG004, KN539607.1_FG005, KN538724.1_FG003, KN540633.1_FG001, KN538721.1_FG009, KN540075.1_FG001, KN541854.1_FG001, KN539188.1_FG005,
KN539067.1_FG020, KN538962.1_FG001, KN541497.1_FG002, KN539677.1_FG010, KN539071.1_FG012, KN539374.1_FG002, KN540040.1_FG003, KN542994.1_FG001, KN539018.1_FG011, KN538781.1_FG018, KN538754.1_FG036, KN540174.1_FG003, KN538754.1_FG001, KN542020.1_FG001, KN539955.1_FG004, KN544077.1_FG001, KN541503.1_FG004, KN539249.1_FG011, AMDW01017791.1_FG001, KN539034.1_FG013, KN540270.1_FG004, KN540224.1_FG003, KN538862.1_FG001, KN540307.1_FG001, KN538747.1_FG030,
KN541216.1_FG001, KN539508.1_FG004, KN542055.1_FG002, KN542514.1_FG002, KN539006.1_FG003, KN539433.1_FG003, KN542295.1_FG001, KN539031.1_FG017, AMDW01142303.1_FG001, KN540694.1_FG003, KN542711.1_FG001, KN541531.1_FG001, KN538948.1_FG002, KN539622.1_FG004, KN538765.1_FG002, KN538844.1_FG027, KN539171.1_FG005, AMDW01030242.1_FG001, KN538991.1_FG007, KN538843.1_FG009, KN538712.1_FG002, KN538806.1_FG019, KN539040.1_FG001, KN538886.1_FG014, KN540522.1_FG002,
KN539667.1_FG007, KN540899.1_FG004, KN540953.1_FG004, AMDW01017388.1_FG001, KN538721.1_FG013, KN538821.1_FG023, KN540896.1_FG003, KN539829.1_FG013, KN538943.1_FG002, KN540661.1_FG005, KN540408.1_FG005, KN538800.1_FG036, KN540590.1_FG001, KN538889.1_FG008, KN539784.1_FG004, KN539049.1_FG006, AMDW01033687.1_FG001, AMDW01028009.1_FG001, KN538922.1_FG002, KN541710.1_FG001, KN538826.1_FG015, KN539073.1_FG006, AMDW01033184.1_FG001, KN538838.1_FG012, KN543668.1_FG002,
KN538878.1_FG001, KN539008.1_FG015, KN538789.1_FG036, KN539828.1_FG009, KN539884.1_FG003, KN542597.1_FG003, KN538777.1_FG054, KN539295.1_FG014, KN539954.1_FG003, KN539821.1_FG004, KN538682.1_FG137, AMDW01020308.1_FG001, KN541845.1_FG002, KN539540.1_FG002, KN539077.1_FG015, KN540476.1_FG002, KN544394.1_FG001, KN540906.1_FG002, KN538823.1_FG008, KN538857.1_FG005, AMDW01024802.1_FG001, AMDW01023713.1_FG001, KN538756.1_FG054, KN538833.1_FG001, KN539588.1_FG009,
AMDW01034998.1_FG001, KN544004.1_FG001, KN538840.1_FG009, KN539308.1_FG005, KN540079.1_FG005, KN539845.1_FG004, KN539993.1_FG004, KN541732.1_FG003, KN538696.1_FG117, KN539829.1_FG014, AMDW01028701.1_FG001, KN543413.1_FG003, KN538954.1_FG003, KN539857.1_FG002, KN539431.1_FG004, KN542582.1_FG002, KN539249.1_FG012, KN543610.1_FG001, KN540241.1_FG002, KN539481.1_FG006, KN544406.1_FG002, KN539198.1_FG004, KN541300.1_FG005, KN538688.1_FG108, KN539068.1_FG012,
KN538859.1_FG013, KN538930.1_FG003, KN539759.1_FG006, KN539198.1_FG006, AMDW01037032.1_FG001, KN539832.1_FG009, KN538762.1_FG050, KN539814.1_FG002, KN543039.1_FG001, KN542436.1_FG003, KN540367.1_FG001, KN541027.1_FG001, KN538748.1_FG005, KN539228.1_FG001, KN538922.1_FG009, KN538715.1_FG123, KN538713.1_FG106, KN539448.1_FG001, KN540827.1_FG002, KN538725.1_FG063, KN538760.1_FG011, AMDW01028681.1_FG001, KN539783.1_FG009, KN539632.1_FG004, KN538993.1_FG004,
AMDW01016685.1_FG001, KN540097.1_FG003, KN539418.1_FG008, KN541980.1_FG002, AMDW01039126.1_FG001, AMDW01039686.1_FG001, KN539790.1_FG010, KN539206.1_FG006, KN540725.1_FG002, KN538696.1_FG006, KN539322.1_FG006, KN539253.1_FG001, KN538683.1_FG141, KN538698.1_FG031, KN539240.1_FG008, KN542185.1_FG002, KN539968.1_FG001, KN541227.1_FG001, KN539531.1_FG004, AMDW01032070.1_FG001, KN538715.1_FG066, AMDW01036548.1_FG001, KN539226.1_FG008, KN539426.1_FG003, KN541268.1_FG001,
KN538935.1_FG011, KN538712.1_FG108, AMDW01023041.1_FG001, KN538697.1_FG016, KN540523.1_FG001, KN539545.1_FG007, KN538688.1_FG042, KN539232.1_FG012, KN538695.1_FG063, KN539358.1_FG007, KN540205.1_FG003, KN540431.1_FG005, KN539815.1_FG004, KN539688.1_FG001, KN539727.1_FG009, KN539331.1_FG004, KN540138.1_FG004, KN538682.1_FG059, KN540426.1_FG004, KN539198.1_FG007, KN538821.1_FG031, KN540545.1_FG002, KN539813.1_FG003, KN539374.1_FG011, KN540430.1_FG003,
KN538948.1_FG016, KN539292.1_FG009, KN539245.1_FG014, KN539727.1_FG007, KN542108.1_FG001, KN538721.1_FG014, KN539460.1_FG007, KN542618.1_FG003, KN539760.1_FG006, KN539992.1_FG005, KN539469.1_FG008, KN538913.1_FG010, KN538904.1_FG005, KN538805.1_FG006, KN539041.1_FG008, KN538685.1_FG074, KN539232.1_FG002, KN538731.1_FG043, KN539641.1_FG009, AMDW01061983.1_FG002, KN539175.1_FG009, KN539332.1_FG007, KN540047.1_FG007, KN538901.1_FG014, KN539477.1_FG015,
KN541221.1_FG002, KN539382.1_FG002, KN541685.1_FG002, KN539597.1_FG008, AMDW01036789.1_FG001, KN538900.1_FG017, KN539205.1_FG010, KN539012.1_FG009, KN540159.1_FG010, KN540485.1_FG001, KN539109.1_FG009, KN540516.1_FG008, KN539747.1_FG001, KN538845.1_FG017, KN541375.1_FG005, KN540474.1_FG002, KN539667.1_FG009, KN539434.1_FG001, KN540556.1_FG005, KN539259.1_FG006, KN539354.1_FG006, KN539861.1_FG001, AMDW01040671.1_FG001, KN539172.1_FG006, KN538744.1_FG009,
KN540155.1_FG005, KN540725.1_FG003, KN543659.1_FG001, KN540551.1_FG002, AMDW01044962.1_FG001, KN543423.1_FG001, KN538926.1_FG010, KN543607.1_FG001, KN539613.1_FG004, KN539152.1_FG015, KN539429.1_FG005, KN541409.1_FG001, KN544158.1_FG001, KN538684.1_FG067, KN540311.1_FG004, KN540318.1_FG003, KN539619.1_FG005, KN541750.1_FG002, KN543526.1_FG001, KN539415.1_FG002, KN540907.1_FG002, AMDW01142932.1_FG001, KN538999.1_FG003, KN540391.1_FG003, KN539479.1_FG011,
KN540763.1_FG002, KN539106.1_FG001, KN539534.1_FG009, KN540287.1_FG004
